# Arachidonic acid metabolism - Populus nigra (Lombardy poplar)
KEGG pathway pnz00590
Organism: Populus nigra (Lombardy poplar) (Eukaryotes > Plants > Eudicots > Willow family)
The steps and any description are KEGG's general ones. This genome's genes are matched to them by orthology.
Class: Metabolism > Lipid metabolism

Reactions:
* Phosphatidylcholine <=> Arachidonate. Phosphatidylcholine + H2O <=> 1-Acyl-sn-glycero-3-phosphocholine + Arachidonate (R01317, EC 3.1.1.4). Catalysed by secretory phospholipase A2: 133673963, 133690061; TAG lipase / steryl ester hydrolase / phospholipase A2 / LPA acyltransferase: 133677681, 133689382.
* Prostaglandin H2 <=> Prostaglandin E2 (R02265, EC 5.3.99.3). Catalysed by microsomal prostaglandin-E synthase 2: 133675023, 133678101, 133693664.
* Prostaglandin E2 => Prostaglandin F2alpha. Prostaglandin F2alpha + NADP+ <=> Prostaglandin E2 + NADPH + H+ (R02581, EC 1.1.1.184, 1.1.1.189). Catalysed by carbonyl reductase 1: 133669567, 133675705, 133678181.
* Leukotriene A4 => Leukotriene B4. Leukotriene A4 + H2O <=> Leukotriene B4 (R03057, EC 3.3.2.6). Catalysed by leukotriene-A4 hydrolase: 133696464, 133705579.
* Leukotriene C4 => Leukotriene D4. Leukotriene C4 + H2O <=> Leukotriene D4 + L-Glutamate (R09875, EC 3.4.19.14). Catalysed by gamma-glutamyltranspeptidase / glutathione hydrolase / leukotriene-C4 hydrolase: 133674384, 133687149, 133695257.
